# RNA processing > RNA 3'-end processing > mRNA polyadenylation > Cleavage Stimulatory Factor (CstF) complex > component CstF50

Organism: Oryza sativa Kitaake
Source: MapMan bin assignment (PLAZA 5.0)

Genes assigned to this bin (1):
- OsKitaake03g343000

Identifier: 16.3.1.3.3
Parent bin: RNA processing > RNA 3'-end processing > mRNA polyadenylation > Cleavage Stimulatory Factor (CstF) complex
